Enzyme classification > EC_1 oxidoreductases > EC_1.4 oxidoreductase acting on CH-NH2 group of donor
Oryza alta, MapMan bin assignment (PLAZA 5.0)

Identifier: 50.1.4
Parent bin: Enzyme classification > EC_1 oxidoreductases

Genes assigned to this bin (6):
- GWHGAZTO036091
- GWHGAZTO008211
- GWHGAZTO060615
- GWHGAZTO019307
- GWHGAZTO079775
- GWHGAZTO030106
